AMP biosynthesis via de novo pathway in Pseudomonas graminis

Class: Purine metabolism. Proteins placed by automatic annotation (unreviewed entries).

Sub-pathway: AMP from IMP
Step 1 of 2: adenylosuccinate synthase (EC 6.3.4.4). Genes: purA (FX982_02026, A0A6M8MJ47)
  IMP + L-aspartate + GTP = N(6)-(1,2-dicarboxyethyl)-AMP + GDP + phosphate + 2 H(+) [RHEA:15753]
Step 2 of 2: adenylosuccinate lyase (EC 4.3.2.2). Genes: FX982_03024 (A0A6M8MAF1)
  (2S)-2-[5-amino-1-(5-phospho-beta-D-ribosyl)imidazole-4-carboxamido]succinate = 5-amino-1-(5-phospho-beta-D-ribosyl)imidazole-4-carboxamide + fumarate [RHEA:23920]
  N(6)-(1,2-dicarboxyethyl)-AMP = fumarate + AMP [RHEA:16853]
